L-arginine biosynthesis in Atlantibacter hermannii NBRC 105704

Class: Amino-acid biosynthesis. Proteins placed by automatic annotation (unreviewed entries).

Sub-pathway: L-ornithine from N(2)-acetyl-L-ornithine (linear)
Step 1 of 1: acetylornithine deacetylase (EC 3.5.1.16). Genes: argE (EH105704_08_01420, H5V456)
  N(2)-acetyl-L-ornithine + H2O = L-ornithine + acetate [RHEA:15941]

Sub-pathway: N(2)-acetyl-L-ornithine from L-glutamate
Step 1 of 4: amino-acid N-acetyltransferase (EC 2.3.1.1). Genes: argA (EH105704_02_04650, H5V0C9)
  L-glutamate + acetyl-CoA = N-acetyl-L-glutamate + CoA + H(+) [RHEA:24292]
Step 2 of 4: acetylglutamate kinase (EC 2.7.2.8). Genes: argB (EH105704_08_01440, H5V458)
  N-acetyl-L-glutamate + ATP = N-acetyl-L-glutamyl 5-phosphate + ADP [RHEA:14629]
Step 3 of 4: N-acetyl-gamma-glutamyl-phosphate reductase (EC 1.2.1.38). Genes: argC (EH105704_08_01430, H5V457)
  N-acetyl-L-glutamate 5-semialdehyde + phosphate + NADP(+) = N-acetyl-L-glutamyl 5-phosphate + NADPH + H(+) [RHEA:21588]
Step 4 of 4: acetylornithine transaminase (EC 2.6.1.11); succinyldiaminopimelate transaminase (EC 2.6.1.17). Genes: argD (EH105704_01_00900, H5UYT1), argD (EH105704_07_00250, H5V3A0)
  N(2)-acetyl-L-ornithine + 2-oxoglutarate = N-acetyl-L-glutamate 5-semialdehyde + L-glutamate [RHEA:18049]
  N-succinyl-(2S,6S)-2,6-diaminopimelate + 2-oxoglutarate = (S)-2-succinylamino-6-oxoheptanedioate + L-glutamate [RHEA:11960]

Sub-pathway: carbamoyl phosphate from bicarbonate
Step 1 of 1: carbamoyl-phosphate synthase (glutamine-hydrolyzing) (EC 6.3.5.5). Genes: carA (EH105704_02_02880, H5UZV1)
  hydrogencarbonate + L-glutamine + 2 ATP + H2O = carbamoyl phosphate + L-glutamate + 2 ADP + phosphate + 2 H(+) [RHEA:18633]
  L-glutamine + H2O = L-glutamate + NH4(+) [RHEA:15889]
Step 1 of 1: carbamoyl-phosphate synthase (glutamine-hydrolyzing) (EC 6.3.5.5); carbamoyl-phosphate synthase (ammonia) (EC 6.3.4.16). Genes: carB (EH105704_02_02890, H5UZV2)
  hydrogencarbonate + L-glutamine + 2 ATP + H2O = carbamoyl phosphate + L-glutamate + 2 ADP + phosphate + 2 H(+) [RHEA:18633]
  hydrogencarbonate + NH4(+) + 2 ATP = carbamoyl phosphate + 2 ADP + phosphate + 2 H(+) [RHEA:18029]

Sub-pathway: L-arginine from L-ornithine and carbamoyl phosphate
Step 2 of 3: argininosuccinate synthase (EC 6.3.4.5). Genes: argG (EH105704_08_01450, H5V459)
  L-citrulline + L-aspartate + ATP = 2-(N(omega)-L-arginino)succinate + AMP + diphosphate + H(+) [RHEA:10932]
Step 3 of 3: argininosuccinate lyase (EC 4.3.2.1). Genes: argH (EH105704_08_01460, H5V460)
  2-(N(omega)-L-arginino)succinate = fumarate + L-arginine [RHEA:24020]

Not placed at a step:
Other members. Genes: argR (EH105704_13_00490, H5V5K4)
